# Cnga1
Organism: Mus musculus (translated from human by orthology)
Evidence: text mining, prediction, high-throughput screens or automatic expansion of pathway diagrams; not curated as such by hand
Identifier: P29974
Protein name: Cyclic nucleotide-gated channel alpha-1

Text-mined or predicted regulation:
Transcription factors without a cited paper, each regulates transcription of Cnga1: Ctcf, Egr1, Foxa1, Hnf4a, Stat1, Tfap2c [PAZAR, DoRothEA confidence D]; Setdb1 [ENCODE-proximal]